MapMan bin: Cytoskeleton organisation > microfilament network > actin-membrane compartment interaction > NET-type actin-membrane nexus protein families > actin-binding protein (NET1)
Species: Musa acuminata
Database: MapMan bin assignment (PLAZA 5.0)
Identifier: 20.2.5.1.1
Parent bin: Cytoskeleton organisation > microfilament network > actin-membrane compartment interaction > NET-type actin-membrane nexus protein families

Genes assigned to this bin (7):
Ma07_g27270, Ma04_g07640, Ma06_g25760, Ma09_g26090, Ma04_g27820, Ma10_g09630, Ma04_g24450
